A KEGG organism pathway
Organism: Pan paniscus (bonobo) (Eukaryotes > Animals > Mammals > Primates)
Derived from the reference map by orthology, which does not show that the pathway is active here.

## Interactions and regulation (reference wiring, genes placed by orthology)
- WNT1 group (WNT1, WNT2B, WNT2, WNT3A, WNT3, WNT4, WNT5B, WNT5A, WNT6, WNT7B, WNT7A, WNT8B, WNT8A, WNT9A, WNT9B, WNT10A, WNT10B, WNT11, WNT16) activates FZD7 group (FZD7, FZD1, FZD2, FZD3, FZD4, FZD5, FZD8, FZD6, FZD10, FZD9).
- FZD7 group activates DVL3/DVL2/DVL1.
- DVL3/DVL2/DVL1 inhibits GSK3B.
- The complex of GSK3B + AXIN1/AXIN2 + APC/APC2 inhibits CTNNB1.
- The complex of PARD6G/PARD6B/PARD6A + PRKCI/PRKCZ + CDC42/100993131 [CDC42] + PARD3 binds the complex of MAGI1 + PTEN/100995377 [PTEN].
- UBE3A inhibits the complex of CRB3 + PATJ + PALS1, the complex of MAGI1 + PTEN/100995377 [PTEN] and the complex of SCRIB + DLG1/DLG2/DLG3 + LLGL1/LLGL2.
- TLR3 activates TICAM1.
- TICAM1 activates TRAF3.
- TRAF3 activates the complex of IKBKE + TBK1.
- The complex of IKBKE + TBK1 activates IRF3.
- IRF3 induces expression of IFNB1.
- UBE3A activates CTNNB1.
- CTNNB1 binds TERT/117978364 [TERT].
- TERT/117978364 [TERT] binds TCF7/TCF7L1/TCF7L2.
- EP300/CREBBP activates TP53.
- TADA3 activates TP53.
- VWF group (VWF, THBS1, COMP, THBS4, THBS3, THBS2, FN1, COL1A2, COL1A1, COL2A1, COL4A4, COL4A3, COL4A1, COL4A2, COL4A6, COL4A5, COL6A5, COL6A2, COL6A1, COL6A3, COL9A2, COL9A3, COL9A1, LAMA1, LAMA2, LAMA5, LAMA3, LAMA4, LAMB1, LAMB2, LAMB3, LAMB4, LAMC1, LAMC2, LAMC3, CHAD, RELN, SPP1, VTN, TNC, TNN, TNR, IBSP, 100968217 [COL6A], 100980925 [COL6A], 103786698 [SPP1], 100992963 [TN]) activates the complex of ITGA1 group (ITGA1, ITGA2, ITGA2B, ITGA3, ITGA4, ITGA5, ITGA6, ITGA7, ITGA8, ITGA9, ITGA10, ITGA11, ITGAV) + ITGB1 group (ITGB1, ITGB3, ITGB4, ITGB5, ITGB6, ITGB7, ITGB8) + PTK2.
- TNF activates TNFRSF1A.
- FASLG activates FAS.
- FAS activates FADD.
- FADD activates CASP8.
- CASP8 activates CASP3.
- TRADD activates FADD.
- PTK2 activates PXN.
- PTEN/100995377 [PTEN] inhibits Phosphatidylinositol-3,4,5-trisphosphate.
- Phosphatidylinositol-3,4,5-trisphosphate activates AKT3/AKT1/AKT2.
- AKT3/AKT1/AKT2 inhibits the complex of TSC1 + TSC2 and FOXO1.
- AKT3/AKT1/AKT2 inhibits BAD and GSK3B by phosphorylation.
- AKT3/AKT1/AKT2 activates IKBKG group (IKBKG, CHUK, IKBKB, 117977645 [IKBKG]) and MDM2 by phosphorylation.
- AKT3/AKT1/AKT2 indirectly activates VEGFA.
- The complex of TSC1 + TSC2 inhibits RHEB/129393206 [RHEB].
- RHEB/129393206 [RHEB] activates MTOR.
- MTOR activates RPS6KB2/RPS6KB1 by phosphorylation.
- MTOR inhibits EIF4EBP1 by phosphorylation.
- IKBKG group indirectly activates NFKB1/RELA.
- GSK3B inhibits CCND1 by phosphorylation.
- FOXO1 induces expression of CDKN1B and CDKN1A.
- CDKN1A inhibits the complex of CDK2 + CCNE1/CCNE2.
- The complex of CDK2 + CCNE1/CCNE2 activates RB1/RBL1/RBL2.
- RB1/RBL1/RBL2 dissociates from E2F1.
- E2F1 induces expression of CCNA1/CCNA2 and CCNE1/CCNE2.
- CDKN1B inhibits the complex of CDK4/CDK6 + CCND1/CCND2/CCND3 and the complex of CDK2 + CCNE1/CCNE2.
- The complex of CDK4/CDK6 + CCND1/CCND2/CCND3 activates RB1/RBL1/RBL2.
- MDM2 inhibits TP53.
- UBE3A inhibits the complex of TSC1 + TSC2 by phosphorylation.
- PPP2CB group (PPP2CB, PPP2CA, PPP2R1B, PPP2R1A, PPP2R2D, PPP2R2C, PPP2R2B, PPP2R2A, PPP2R3B, PPP2R3A, PPP2R3C, PPP2R5B, PPP2R5A, PPP2R5C, PPP2R5D, PPP2R5E, 100987323 [PPP2C], 117977740 [PPP2R3]) inhibits AKT3/AKT1/AKT2.
- UBE3A inhibits TP53.
- TP53 induces expression of CDKN1B and CDKN1A.
- PSMC1/100970738 [PSMC1] activates RB1/RBL1/RBL2.
- PDGFRB activates PIK3CD group (PIK3CD, PIK3CB, PIK3CA, PIK3R2, PIK3R3, PIK3R1) and GRB2.
- PIK3CD group activates Phosphatidylinositol-3,4,5-trisphosphate.
- GRB2 activates SOS1/SOS2.
- SOS1/SOS2 activates HRAS/KRAS/NRAS.
- HRAS/KRAS/NRAS activates RAF1.
- RAF1 activates MAP2K1/MAP2K2/100988437 [MAP2K2] by phosphorylation.
- MAP2K1/MAP2K2/100988437 [MAP2K2] activates MAPK3/MAPK1 by phosphorylation.
- EGF activates EGFR.
- EGFR activates GRB2.
- EGFR induces expression of PTGS2.
- EGFR indirectly activates PIK3CD group.
- PTGS2 activates Prostaglandin E2.
- ATP6V1A group (ATP6V1A, ATP6V1B1, ATP6V1B2, ATP6V1C1, ATP6V1C2, ATP6V1D, ATP6V1E2, ATP6V1E1, ATP6V1F, ATP6V1G1, ATP6V1G2, ATP6V1G3, ATP6V1H, ATP6V0A4, ATP6V0A2, ATP6V0A1, TCIRG1, ATP6V0D1, ATP6V0D2, ATP6V0E2, ATP6V0E1, ATP6V0C, ATP6V0B, ATP6AP1, 100990258 [ATPeV1F], 117975445 [ATPeV1F], 103784742 [ATPeV0C]) inhibits EGFR.
- UBE3A inhibits NFX1.
- NFX1 represses expression of TERT/117978364 [TERT].
- The complex of HDAC2/HDAC1 + CHD4 inhibits IRF1.
- IRF1 induces expression of IFNB1.
- Prostaglandin E2 activates PTGER4/117981600 [PTGER4]/129394053 [PTGER4].
- PTGER4/117981600 [PTGER4]/129394053 [PTGER4] activates GNAS/117974231 [GNAS].
- GNAS/117974231 [GNAS] indirectly activates 3',5'-Cyclic AMP.
- 3',5'-Cyclic AMP activates PRKACA/PRKACB/PRKACG.
- PRKACA/PRKACB/PRKACG activates CREB1 group (CREB1, CREB3L3, CREB3L4, CREB3L1, CREB3L2, CREB3, CREB5).
- PRKACA/PRKACB/PRKACG inhibits BAX by phosphorylation.
- CREB1 group induces expression of PTGER4/117981600 [PTGER4]/129394053 [PTGER4].
- IFNA6 group (IFNA6, IFNA8, IFNB1, 100967539 [IFNA], 100968231 [IFNA], 100968579 [IFNA], 100968923 [IFNA], 100969275 [IFNA], 100969624 [IFNA], 100970300 [IFNA], 100970658 [IFNA], 100972005 [IFNA], 100972354 [IFNA], 100973049 [IFNA], 100995734 [IFNA], 117981650 [IFNA], 117981651 [IFNA], 117981652 [IFNA], 117981653 [IFNA]) activates the complex of IFNAR1 + IFNAR2.
- The complex of IFNAR1 + IFNAR2 activates STAT2.
- The complex of IFNAR1 + IFNAR2 binds JAK1 and TYK2.
- STAT2 binds STAT1.
- STAT1 binds STAT2.
- IRF9 binds the complex of STAT1 + STAT2.
- The complex of STAT1 + STAT2 induces expression of EIF2AK2, OASL, MX1/MX2 and ISG15.
- JAG1 activates NOTCH1 group (NOTCH1, NOTCH2, NOTCH3, NOTCH4).
- LFNG/RFNG/MFNG inhibits NOTCH1 group.
- The complex of NFX1 + PSEN1 indirectly induces expression of NOTCH1 group.
- The complex of NOTCH1 group + RBPJ/RBPJL + MAML2/MAML3/MAML1 induces expression of HES1 group (HES1, HES6, HES2, HES7, HES3, HES4, HES5) and HEY1/HEY2/HEYL.

## Genes
- WNT2B (100983371): protein Wnt-2b [K00182]
- WNT2 (100990322): protein Wnt-2 [K00182]
- WNT3A (100977143): protein Wnt-3a [K00312]
- WNT3 (100992553): proto-oncogene Wnt-3 [K00312]
- WNT4 (100992168): protein Wnt-4 [K00408]
- WNT5B (100975676): protein Wnt-5b isoform X2 [K00444]
- WNT5A (100990957): protein Wnt-5a isoform X1 [K00444]
- WNT6 (100987794): protein Wnt-6 [K00445]
- WNT7B (100977315): protein Wnt-7b isoform X2 [K00572]
- WNT7A (100995012): protein Wnt-7a isoform X1 [K00572]
- WNT8B (100969578): protein Wnt-8b [K00714]
- WNT8A (100993563): protein Wnt-8a isoform X1 [K00714]
- WNT8B (130540558): protein Wnt-8b [K00714]
- PKM (100983648): pyruvate kinase PKM isoform X11 [K00873; EC 2.7.1.40]
- PIK3CD (100989732): phosphatidylinositol 4,5-bisphosphate 3-kinase catalytic subunit delta isoform isoform X1 [K00922; EC 2.7.1.153]
- PIK3CB (100990108): phosphatidylinositol 4,5-bisphosphate 3-kinase catalytic subunit beta isoform isoform X1 [K00922; EC 2.7.1.153]
- PIK3CA (100990828): phosphatidylinositol 4,5-bisphosphate 3-kinase catalytic subunit alpha isoform [K00922; EC 2.7.1.153]
- WNT9A (100986204): protein Wnt-9a [K01064]
- WNT9B (100993261): protein Wnt-9b isoform X1 [K01064]
- PTEN (100983152): phosphatidylinositol 3,4,5-trisphosphate 3-phosphatase and dual-specificity protein phosphatase PTEN [K01110; EC 3.1.3.16, 3.1.3.48, 3.1.3.67]
- 100995377: LOW QUALITY PROTEIN: phosphatidylinositol 3,4,5-trisphosphate 3-phosphatase and dual-specificity protein phosphatase PTEN-like [K01110; EC 3.1.3.16, 3.1.3.48, 3.1.3.67]
- WNT10A (100988140): protein Wnt-10a [K01357]
- WNT10B (100995123): protein Wnt-10b [K01357]
- WNT11 (100989115): protein Wnt-11 [K01384]
- WNT16 (100985948): protein Wnt-16 isoform X1 [K01558]
- APC (100992823): adenomatous polyposis coli protein isoform X9 [K02085]
- APC2 (129394699): adenomatous polyposis coli protein 2 isoform X1 [K02085]
- CDK4 (100976294): cyclin-dependent kinase 4 isoform X2 [K02089; EC 2.7.11.22]
- CDK6 (100981258): cyclin-dependent kinase 6 isoform X1 [K02091; EC 2.7.11.22]
- CTNNB1 (100982035): catenin beta-1 isoform X1 [K02105]
- ATP6V1H (100971939): V-type H+-transporting ATPase subunit H [K02144]
- ATP6V1A (100980582): V-type H+-transporting ATPase subunit A [K02145; EC 7.1.2.2]
- ATP6V0D1 (100983729): V-type H+-transporting ATPase subunit d [K02146]
- ATP6V0D2 (100993259): V-type H+-transporting ATPase subunit d [K02146]
- ATP6V1B1 (100976103): V-type proton ATPase subunit B, kidney isoform [K02147]
- ATP6V1B2 (100986037): V-type proton ATPase subunit B, brain isoform [K02147]
- ATP6V1C1 (100979388): V-type H+-transporting ATPase subunit C [K02148]
- ATP6V1C2 (100995236): V-type H+-transporting ATPase subunit C [K02148]
- ATP6V1D (100971389): V-type H+-transporting ATPase subunit D [K02149]
- ATP6V1E2 (100978055): V-type H+-transporting ATPase subunit E [K02150]
- ATP6V1E1 (100988766): V-type H+-transporting ATPase subunit E [K02150]
- 100990258: V-type H+-transporting ATPase subunit F [K02151]
- ATP6V1F (100991812): V-type H+-transporting ATPase subunit F [K02151]
- 117975445: V-type H+-transporting ATPase subunit F [K02151]
- ATP6V1G1 (100975439): V-type H+-transporting ATPase subunit G [K02152]
- ATP6V1G2 (100980405): V-type H+-transporting ATPase subunit G [K02152]
- ATP6V1G3 (100990654): V-type H+-transporting ATPase subunit G [K02152]
- ATP6V0E2 (100975986): V-type H+-transporting ATPase subunit e [K02153]
- ATP6V0E1 (100980956): V-type H+-transporting ATPase subunit e [K02153]
- ATP6V0A4 (100971999): V-type proton ATPase 116 kDa subunit a 4 [K02154]
- ATP6V0A2 (100974286): V-type proton ATPase 116 kDa subunit a 2 [K02154]
- ATP6V0A1 (100990028): V-type proton ATPase 116 kDa subunit a 1 isoform X3 [K02154]
- TCIRG1 (100995029): V-type proton ATPase 116 kDa subunit a 3 isoform X3 [K02154]
- ATP6V0C (100973676): V-type H+-transporting ATPase 16kDa proteolipid subunit [K02155]
- 103784742: V-type H+-transporting ATPase 16kDa proteolipid subunit [K02155]
- AXIN1 (100986279): axin-1 isoform X1 [K02157]
- BAD (100988665): bcl2-associated agonist of cell death [K02158]
- BAX (100991820): apoptosis regulator BAX isoform X3 [K02159]
- CASP3 (100974934): caspase-3 isoform X1 [K02187; EC 3.4.22.56]
- CDK2 (100981695): cyclin-dependent kinase 2 isoform X1 [K02206; EC 2.7.11.22]
- FZD2 (100994538): frizzled-2 [K02235]
- FZD3 (100984879): frizzled-3 isoform X1 [K02329]
- DVL3 (100977837): segment polarity protein dishevelled homolog DVL-3 isoform X1 [K02353]
- DVL2 (100986952): segment polarity protein dishevelled homolog DVL-2 isoform X1 [K02353]
- DVL1 (100991559): segment polarity protein dishevelled homolog DVL-1 isoform X1 [K02353]
- FZD4 (100984214): frizzled-4 [K02354]
- FADD (100968673): FAS-associated death domain protein [K02373]
- FZD5 (100977034): frizzled-5 [K02375]
- FZD8 (117974549): frizzled-8 [K02375]
- FZD6 (100980889): frizzled-6 [K02376]
- FZD7 (100983788): frizzled-7 [K02432]
- FZD1 (103784670): frizzled-1 [K02432]
- NFKB1 (100979341): nuclear factor NF-kappa-B p105 subunit isoform X1 [K02580]
- NOTCH1 (100973648): neurogenic locus notch homolog protein 1 isoform X1 [K02599]
- TCF7 (100980839): transcription factor 7 isoform X2 [K02620]
- PIK3R2 (100969981): phosphatidylinositol 3-kinase regulatory subunit beta [K02649]
- PIK3R3 (100986080): phosphatidylinositol 3-kinase regulatory subunit gamma isoform X2 [K02649]
- PIK3R1 (100994315): phosphatidylinositol 3-kinase regulatory subunit alpha isoform X1 [K02649]
- HRAS (100993386): GTPase HRas isoform X1 [K02833]
- FZD10 (100977692): frizzled-10 [K02842]
- FZD9 (100982738): frizzled-9 [K02842]
- PSMC1 (100967558): 26S proteasome regulatory subunit 4 isoform X1 [K03062]
- 100970738: LOW QUALITY PROTEIN: 26S proteasome regulatory subunit 4-like [K03062]
- GSK3B (100972306): glycogen synthase kinase-3 beta isoform X2 [K03083; EC 2.7.11.26]
- SOS1 (100972953): son of sevenless homolog 1 isoform X1 [K03099]
- SOS2 (100980038): LOW QUALITY PROTEIN: son of sevenless homolog 2 [K03099]
- TBP (100977267): TATA-box-binding protein isoform X1 [K03120]
- TBPL1 (100982500): TATA box-binding protein-like protein 1 isoform X1 [K03120]
- TBPL2 (100986094): TATA box-binding protein-like protein 2 [K03120]
- TNF (100977674): tumor necrosis factor [K03156]
- TNFRSF1A (100983212): tumor necrosis factor receptor superfamily member 1A [K03158]
- TRADD (100989209): tumor necrosis factor receptor type 1-associated DEATH domain protein isoform X1 [K03171]
- TRAF3 (100980798): TNF receptor-associated factor 3 isoform X1 [K03174]
- WNT1 (100995465): proto-oncogene Wnt-1 [K03209]
- PPP2R1B (100991308): serine/threonine-protein phosphatase 2A 65 kDa regulatory subunit A beta isoform isoform X6 [K03456]
- PPP2R1A (100995920): serine/threonine-protein phosphatase 2A 65 kDa regulatory subunit A alpha isoform [K03456]
- ATP6V0B (100980840): V-type H+-transporting ATPase 21kDa proteolipid subunit [K03661]
- ATP6AP1 (100983118): V-type proton ATPase subunit S1 [K03662]
- VWF (100985238): von Willebrand factor [K03900]
- PARD3 (100990710): partitioning defective 3 homolog isoform X1 [K04237]
- PTGER4 (100975287): prostaglandin E2 receptor EP4 subtype [K04261]
- 117981600: uncharacterized protein LOC117981600 [K04261]
- 129394053: uncharacterized protein LOC129394053 [K04261]
- PRKACA (100968237): cAMP-dependent protein kinase catalytic subunit alpha isoform X1 [K04345; EC 2.7.11.11]
- PRKACB (100970917): cAMP-dependent protein kinase catalytic subunit beta isoform X1 [K04345; EC 2.7.11.11]
- PRKACG (100982589): cAMP-dependent protein kinase catalytic subunit gamma [K04345; EC 2.7.11.11]
- PPP2R2D (100968814): serine/threonine-protein phosphatase 2A 55 kDa regulatory subunit B delta isoform isoform X1 [K04354]
- PPP2R2C (100983884): protein phosphatase 2, regulatory subunit B, gamma isoform X2 [K04354]
- PPP2R2B (100990236): serine/threonine-protein phosphatase 2A 55 kDa regulatory subunit B beta isoform isoform X6 [K04354]
- PPP2R2A (100991998): serine/threonine-protein phosphatase 2A 55 kDa regulatory subunit B alpha isoform isoform X1 [K04354]
- EGF (100975632): pro-epidermal growth factor [K04357]
- EGFR (100974885): epidermal growth factor receptor isoform X1 [K04361; EC 2.7.10.1]
- GRB2 (100993451): growth factor receptor-bound protein 2 [K04364]
- RAF1 (100972902): RAF proto-oncogene serine/threonine-protein kinase isoform X1 [K04366; EC 2.7.11.1]
- MAP2K1 (100988422): dual specificity mitogen-activated protein kinase kinase 1 [K04368; EC 2.7.12.2]
- MAP2K2 (100977025): dual specificity mitogen-activated protein kinase kinase 2 isoform X3 [K04369; EC 2.7.12.2]
- 100988437: dual specificity mitogen-activated protein kinase kinase 2-like [K04369; EC 2.7.12.2]
- MAPK3 (100979542): mitogen-activated protein kinase 3 isoform X1 [K04371; EC 2.7.11.24]
- MAPK1 (100995567): mitogen-activated protein kinase 1 [K04371; EC 2.7.11.24]
- PPP2CB (100976101): serine/threonine-protein phosphatase 2A catalytic subunit beta isoform [K04382; EC 3.1.3.16]
- PPP2CA (100981626): serine/threonine-protein phosphatase 2A catalytic subunit alpha isoform isoform X1 [K04382; EC 3.1.3.16]
- 100987323: serine/threonine-protein phosphatase 2A catalytic subunit alpha isoform [K04382; EC 3.1.3.16]
- AXIN2 (100990800): axin-2 isoform X1 [K04385]
- FASLG (100970360): tumor necrosis factor ligand superfamily member 6 [K04389]
- FAS (100988526): tumor necrosis factor receptor superfamily member 6 isoform X3 [K04390]
- CDC42 (100990246): cell division control protein 42 homolog isoform X3 [K04393]
- 100993131: cell division control protein 42 homolog [K04393]
- CASP8 (100978497): caspase-8 isoform X1 [K04398; EC 3.4.22.61]
- TP53 (100973941): cellular tumor antigen p53 isoform X2 [K04451]
- AKT3 (100969217): RAC-gamma serine/threonine-protein kinase isoform X3 [K04456; EC 2.7.11.1]
- AKT1 (100969444): RAC-alpha serine/threonine-protein kinase [K04456; EC 2.7.11.1]
- AKT2 (100991804): RAC-beta serine/threonine-protein kinase isoform X1 [K04456; EC 2.7.11.1]
- CHUK (100995228): inhibitor of nuclear factor kappa-B kinase subunit alpha isoform X1 [K04467; EC 2.7.11.10]
- TCF7L1 (100968002): transcription factor 7-like 1 isoform X1 [K04490]
- TCF7L2 (100978424): transcription factor 7-like 2 isoform X1 [K04491]
- EP300 (100983185): histone acetyltransferase p300 isoform X2 [K04498; EC 2.3.1.48]
- CREBBP (100984888): CREB-binding protein isoform X3 [K04498; EC 2.3.1.48]
- CCND1 (100995605): G1/S-specific cyclin-D1 isoform X2 [K04503]
- PSEN1 (100969213): presenilin-1 isoform X1 [K04505; EC 3.4.23.-]
- GNAS (100990650): guanine nucleotide-binding protein G(s) subunit alpha isoform X2 [K04632]
- 117974231: neuroendocrine secretory protein 55 [K04632]
- COMP (100967906): cartilage oligomeric matrix protein [K04659]
- THBS4 (100978289): thrombospondin-4 isoform X1 [K04659]
- THBS3 (100985431): thrombospondin-3 isoform X13 [K04659]
- THBS2 (100991072): thrombospondin-2 [K04659]
- RBL1 (100986097): retinoblastoma-like protein 1 isoform X1 [K04681]
- RPS6KB2 (100986739): ribosomal protein S6 kinase beta-2 isoform X2 [K04688; EC 2.7.11.1]
- RPS6KB1 (100995177): ribosomal protein S6 kinase beta-1 isoform X1 [K04688; EC 2.7.11.1]
- IRF9 (100973587): interferon regulatory factor 9 isoform X5 [K04693]
- ATM (100982830): serine-protein kinase ATM [K04728; EC 2.7.11.1]
- RELA (100988429): transcription factor p65 isoform X1 [K04735]
- PDGFRB (100975853): platelet-derived growth factor receptor beta isoform X1 [K05089; EC 2.7.10.1]
- IFNAR1 (100995446): interferon alpha/beta receptor 1 [K05130]
- IFNAR2 (100995792): interferon alpha/beta receptor 2 isoform X1 [K05131]
- TLR3 (100984258): toll-like receptor 3 precursor [K05401]
- TBK1 (100990211): serine/threonine-protein kinase TBK1 [K05410; EC 2.7.11.10]
- IRF3 (100977114): interferon regulatory factor 3 isoform X3 [K05411]
- 100967539: interferon alpha-21 [K05414]
- 100968231: interferon alpha-4 [K05414]
- 100968579: interferon alpha-7 [K05414]
- 100968923: interferon alpha-4-like [K05414]
- 100969275: interferon alpha-17-like [K05414]
- 100969624: interferon alpha-16 [K05414]
- 100970300: interferon alpha-17-like [K05414]
- 100970658: interferon alpha-14 [K05414]
- IFNA6 (100971675): interferon alpha-6 [K05414]
- 100972005: interferon alpha-1/13-like [K05414]
- 100972354: interferon alpha-2 [K05414]
- IFNA8 (100972691): interferon alpha-8 [K05414]
- 100973049: interferon alpha-1/13 [K05414]
- 100995734: interferon alpha-5 [K05414]
- 117981650: interferon alpha-17 [K05414]
- 117981651: interferon alpha-4-like [K05414]
- 117981652: interferon alpha-7 [K05414]
- 117981653: interferon alpha-7 [K05414]
- IFNB1 (100995851): interferon beta [K05415]
- VEGFA (100970217): vascular endothelial growth factor A, long form isoform X4 [K05448]
- MAGI1 (100974840): membrane-associated guanylate kinase, WW and PDZ domain-containing protein 1 isoform X13 [K05631]
- LAMC1 (100968935): laminin subunit gamma-1 [K05635]
- LAMB1 (100994583): laminin subunit beta-1 isoform X1 [K05636]
- LAMA1 (100990839): laminin subunit alpha-1 isoform X2 [K05637]
- LAMA2 (100995714): laminin subunit alpha-2 [K05637]
- FN1 (100992555): fibronectin isoform X2 [K05717]
- ITGB1 (100992059): integrin beta-1 [K05719]
- PTK2 (100989953): focal adhesion kinase 1 isoform X7 [K05725; EC 2.7.10.2]
- PXN (100972364): paxillin isoform X1 [K05760]
- TICAM1 (100974002): TIR domain-containing adapter molecule 1 [K05842]
- CREB1 (100974672): cyclic AMP-responsive element-binding protein 1 isoform X2 [K05870]
- LFNG (100977920): beta-1,3-N-acetylglucosaminyltransferase lunatic fringe isoform X2 [K05948; EC 2.4.1.222]
- RFNG (100980961): beta-1,3-N-acetylglucosaminyltransferase radical fringe isoform X1 [K05948; EC 2.4.1.222]
- MFNG (100995551): beta-1,3-N-acetylglucosaminyltransferase manic fringe [K05948; EC 2.4.1.222]
- JAG1 (100984049): protein jagged-1 isoform X1 [K06052]
- RBPJ (100969592): recombination signal binding protein for immunoglobulin kappa J region [K06053]
- RBPJL (100986827): recombination signal binding protein for immunoglobulin kappa J region like [K06053]
- HES1 (100975593): transcription factor HES-1 [K06054]
- HES5 (117979231): transcription factor HES-5 isoform X1 [K06055]
- MAML2 (100976416): mastermind like transcriptional coactivator 2 [K06061]
- MAML3 (100982217): mastermind like transcriptional coactivator 3 [K06061]
- MAML1 (100984275): mastermind like transcriptional coactivator 1 [K06061]
- HDAC2 (100978715): histone deacetylase 2 [K06067; EC 3.5.1.98]
- HDAC1 (100980497): histone deacetylase 1 [K06067; EC 3.5.1.98]
- PRKCI (100979245): protein kinase C iota type [K06069; EC 2.7.11.13]
- CRB3 (100992540): protein crumbs homolog 3 [K06090]
- PALS1 (100970838): protein PALS1 isoform X2 [K06091]
- PATJ (100984381): inaD-like protein isoform X1 [K06092]
- PARD6G (100969313): partitioning defective 6 homolog gamma [K06093]
- PARD6B (100976443): partitioning defective 6 homolog beta [K06093]
- PARD6A (100982056): partitioning defective 6 homolog alpha isoform X2 [K06093]
- LLGL1 (100973006): lethal(2) giant larvae protein homolog 1 isoform X5 [K06094]
- LLGL2 (100991928): LLGL scribble cell polarity complex component 2 isoform X3 [K06094]
- COL1A2 (100974826): collagen alpha-2(I) chain [K06236]
- COL1A1 (100991060): collagen alpha-1(I) chain isoform X2 [K06236]
- COL4A4 (100972511): collagen alpha-4(IV) chain [K06237]
- COL4A3 (100972868): collagen alpha-3(IV) chain [K06237]
- COL4A1 (100976901): collagen alpha-1(IV) chain isoform X1 [K06237]
- COL4A2 (100977235): collagen alpha-2(IV) chain [K06237]
- COL4A6 (100983653): collagen alpha-6(IV) chain isoform X1 [K06237]
- COL4A5 (100984686): collagen alpha-5(IV) chain [K06237]
- COL6A5 (100967866): collagen alpha-5(VI) chain isoform X2 [K06238]
- 100968217: collagen alpha-6(VI) chain [K06238]
- COL6A2 (100976833): collagen alpha-2(VI) chain isoform X1 [K06238]
- COL6A1 (100978062): collagen alpha-1(VI) chain [K06238]
- COL6A3 (100978109): collagen alpha-3(VI) chain [K06238]
- 100980925: LOW QUALITY PROTEIN: collagen alpha-4(VI) chain-like [K06238]
- LAMA5 (100971419): laminin subunit alpha-5 isoform X2 [K06240]
- LAMA3 (100977893): laminin subunit alpha-3 isoform X2 [K06240]
- LAMA4 (100973904): laminin subunit alpha-4 isoform X1 [K06241]
- LAMB2 (100969648): laminin subunit beta-2 isoform X1 [K06243]
- LAMB3 (100980738): laminin subunit beta-3 [K06244]
- LAMB4 (100995715): laminin subunit beta-4 isoform X1 [K06245]
- LAMC2 (100967996): laminin subunit gamma-2 isoform X2 [K06246]
- LAMC3 (100995906): laminin subunit gamma-3 isoform X2 [K06247]
- CHAD (100987217): chondroadherin [K06248]
- RELN (100987617): reelin isoform X2 [K06249; EC 3.4.21.-]
- SPP1 (100994106): osteopontin isoform X3 [K06250]
- 103786698: secreted phosphoprotein 1 [K06250]
- VTN (100980616): vitronectin [K06251]
- TNC (100977568): tenascin isoform X3 [K06252]
- TNN (100980229): tenascin-N isoform X2 [K06252]
- TNR (100981352): tenascin-R isoform X1 [K06252]
- 100992963: tenascin-X isoform X1 [K06252]
- IBSP (100992477): bone sialoprotein 2 [K06253]
- ITGA2B (100991197): integrin alpha-IIb [K06476]
- ITGA1 (100978092): integrin alpha-1 [K06480]
- ITGA2 (100978441): integrin alpha-2 [K06481]
- ITGA3 (100993709): integrin alpha-3 isoform X2 [K06482]
- ITGA4 (100983460): integrin alpha-4 [K06483]
- ITGA5 (100968295): integrin alpha-5 [K06484]
- ITGA6 (100967602): integrin alpha-6 isoform X1 [K06485]
- ITGAV (100975589): integrin alpha-V isoform X1 [K06487]
- ITGB3 (100974497): integrin beta-3 isoform X1 [K06493]
- ITGB4 (100986193): integrin beta-4 isoform X4 [K06525]
- ITGA7 (100986603): integrin alpha-7 isoform X3 [K06583]
- ITGA8 (100967547): integrin alpha-8 isoform X2 [K06584]
- ITGA9 (100994889): integrin alpha-9 isoform X1 [K06585]
- ITGA10 (100967359): integrin alpha-10 isoform X2 [K06586]
- ITGA11 (100993366): integrin alpha-11 isoform X2 [K06587]
- ITGB5 (100979758): integrin beta-5 [K06588]
- ITGB6 (100987022): integrin beta-6 isoform X2 [K06589]
- ITGB7 (100989804): integrin beta-7 isoform X1 [K06590]
- ITGB8 (100970723): integrin beta-8 isoform X2 [K06591]
- RB1 (100973837): retinoblastoma-associated protein isoform X1 [K06618]
- CDKN1B (100985362): cyclin-dependent kinase inhibitor 1B [K06624]
- CDKN1A (100977916): cyclin-dependent kinase inhibitor 1 [K06625]
- CCNE1 (100972365): G1/S-specific cyclin-E1 isoform X1 [K06626]
- CCNE2 (100982783): G1/S-specific cyclin-E2 [K06626]
- CCNA1 (100983938): cyclin-A1 isoform X1 [K06627]
- CCNA2 (100987900): cyclin-A2 [K06627]
- ATR (100975153): serine/threonine-protein kinase ATR isoform X1 [K06640; EC 2.7.11.1]
- MDM2 (100968756): E3 ubiquitin-protein ligase Mdm2 isoform X1 [K06643; EC 2.3.2.27]
- 100977055: patr class I histocompatibility antigen, alpha chain E isoform X2 [K06751]
- MHC-A (100978112): patr class I histocompatibility antigen, A-2 alpha chain-like precursor [K06751]
- 100978457: patr class I histocompatibility antigen, CH28 alpha chain isoform X3 [K06751]
- 100978774: patr class I histocompatibility antigen, alpha chain G isoform X2 [K06751]
- 100979338: putative HLA class I histocompatibility antigen, alpha chain H [K06751]
- PAPA-C (100982294): class I histocompatibility antigen, Gogo-C*0203 alpha chain isoform X2 [K06751]
- 100982859: patr class I histocompatibility antigen, B-2 alpha chain isoform X2 [K06751]
- 100993452: LOW QUALITY PROTEIN: HLA class I histocompatibility antigen, A alpha chain-like [K06751]
- FOXO1 (100996020): forkhead box protein O1 [K07201]
- MTOR (100980204): serine/threonine-protein kinase mTOR [K07203; EC 2.7.11.1]
- EIF4EBP1 (100972246): eukaryotic translation initiation factor 4E-binding protein 1 [K07205]
- TSC1 (100975575): hamartin isoform X2 [K07206]
- TSC2 (100971050): tuberin isoform X16 [K07207]
- RHEB (100982968): GTP-binding protein Rheb isoform X2 [K07208]
- 129393206: Ras homolog enriched in brain [K07208]
- IKBKB (100989390): inhibitor of nuclear factor kappa-B kinase subunit beta isoform X1 [K07209; EC 2.7.11.10]
- IKBKG (100987483): NF-kappa-B essential modulator isoform X1 [K07210]
- 117977645: NF-kappa-B essential modulator-like isoform X1 [K07210]
- IKBKE (100992569): inhibitor of nuclear factor kappa-B kinase subunit epsilon isoform X1 [K07211; EC 2.7.11.10]
- KRAS (100990801): GTPase KRas isoform X1 [K07827]
- NRAS (100970465): GTPase NRas isoform X2 [K07828]
- COL9A2 (100970548): collagen alpha-2(IX) chain isoform X2 [K08131]
- COL9A3 (100972784): collagen alpha-3(IX) chain [K08131]
- COL9A1 (100987158): collagen alpha-1(IX) chain isoform X1 [K08131]
- CSNK1A1 (100978340): casein kinase I isoform X3 [K08957; EC 2.7.11.1]
- CSNK1A1L (100988309): casein kinase I [K08957; EC 2.7.11.1]
- 100990723: casein kinase I-like [K08957; EC 2.7.11.1]
- CREB5 (100973232): cyclic AMP-responsive element-binding protein 5 isoform X2 [K09047]
- CREB3L3 (100977358): cyclic AMP-responsive element-binding protein 3-like protein 3 isoform X2 [K09048]
- CREB3L4 (100977804): cyclic AMP-responsive element-binding protein 3-like protein 4 isoform X1 [K09048]
- CREB3L1 (100981063): cyclic AMP-responsive element-binding protein 3-like protein 1 isoform X1 [K09048]
- CREB3L2 (100986194): cyclic AMP-responsive element-binding protein 3-like protein 2 isoform X1 [K09048]
- CREB3 (100989680): cyclic AMP-responsive element-binding protein 3 [K09048]
- HES6 (100970648): transcription cofactor HES-6 isoform X1 [K09087]
- HES2 (100977482): transcription factor HES-2 [K09087]
- HES7 (100992421): transcription factor HES-7 isoform X1 [K09087]
- HES3 (100990179): transcription factor HES-3 isoform X2 [K09088]
- HES4 (117978721): transcription factor HES-4 isoform X1 [K09089]
- HEY1 (100984313): hairy/enhancer-of-split related with YRPW motif protein 1 isoform X2 [K09091]
- HEY2 (100986179): hairy/enhancer-of-split related with YRPW motif protein 2 isoform X1 [K09091]
- HEYL (100993225): hairy/enhancer-of-split related with YRPW motif-like protein isoform X2 [K09091]
- IRF1 (100990921): interferon regulatory factor 1 [K09444]
- CCND2 (100990850): G1/S-specific cyclin-D2 [K10151]
- CCND3 (100972595): G1/S-specific cyclin-D3 isoform X2 [K10152]
- TUBG1 (100992055): tubulin gamma-1 chain [K10389]
- TUBG2 (100992398): tubulin gamma-2 chain isoform X2 [K10389]
- UBE3A (100973262): ubiquitin-protein ligase E3A isoform X2 [K10587; EC 2.3.2.26]
- UBR4 (100982626): E3 ubiquitin-protein ligase UBR4 isoform X13 [K10691; EC 2.3.2.27]
- TERT (100993498): telomerase reverse transcriptase isoform X1 [K11126; EC 2.7.7.49]
- 117978364: LOW QUALITY PROTEIN: telomerase reverse transcriptase-like [K11126; EC 2.7.7.49]
- TERT (134730413): telomerase reverse transcriptase [K11126; EC 2.7.7.49]
- JAK1 (100972202): tyrosine-protein kinase JAK1 isoform X1 [K11217; EC 2.7.10.2]
- TYK2 (100979090): non-receptor tyrosine-protein kinase TYK2 isoform X1 [K11219; EC 2.7.10.2]
- STAT1 (100971620): signal transducer and activator of transcription 1-alpha/beta isoform X2 [K11220]
- STAT2 (100972085): signal transducer and activator of transcription 2 isoform X3 [K11221]
- TADA3 (100994718): transcriptional adapter 3 [K11315]
- PPP2R3B (100970249): LOW QUALITY PROTEIN: serine/threonine-protein phosphatase 2A regulatory subunit B'' subunit beta [K11583]
- PPP2R3A (100980790): serine/threonine-protein phosphatase 2A regulatory subunit B'' subunit alpha isoform X1 [K11583]
- PPP2R3C (100987804): serine/threonine-protein phosphatase 2A regulatory subunit B'' subunit gamma isoform X1 [K11583]
- 117977740: uncharacterized protein LOC117977740 [K11583]
- PPP2R5B (100968779): serine/threonine-protein phosphatase 2A 56 kDa regulatory subunit beta isoform isoform X1 [K11584]
- PPP2R5A (100973399): serine/threonine-protein phosphatase 2A 56 kDa regulatory subunit alpha isoform isoform X1 [K11584]
- PPP2R5C (100987951): serine/threonine-protein phosphatase 2A 56 kDa regulatory subunit gamma isoform isoform X14 [K11584]
- PPP2R5D (100990047): serine/threonine-protein phosphatase 2A 56 kDa regulatory subunit delta isoform [K11584]
- PPP2R5E (100990138): serine/threonine-protein phosphatase 2A 56 kDa regulatory subunit epsilon isoform isoform X4 [K11584]
- CHD4 (100976472): chromodomain-helicase-DNA-binding protein 4 isoform X1 [K11643; EC 5.6.2.-]
- PTGS2 (100985650): prostaglandin G/H synthase 2 [K11987; EC 1.14.99.1]
- DLG2 (100982329): disks large homolog 2 isoform X1 [K12075]
- DLG1 (100987596): disks large homolog 1 isoform X33 [K12076]
- ISG15 (129394288): ubiquitin-like protein ISG15 [K12159]
- NFX1 (100976210): transcriptional repressor NF-X1 isoform X3 [K12236]
- NHERF1 (100976426): Na(+)/H(+) exchange regulatory cofactor NHE-RF1 [K13365]
- 100976022: LOW QUALITY PROTEIN: B-cell receptor-associated protein 31 [K14009]
- BCAP31 (117977555): B-cell receptor-associated protein 31 isoform X1 [K14009]
- BAK1 (100983246): bcl-2 homologous antagonist/killer isoform X1 [K14021]
- 100992204: bcl-2 homologous antagonist/killer-like [K14021]
- OASL (100991611): 2'-5'-oligoadenylate synthase-like protein [K14608]
- MX1 (100988065): interferon-induced GTP-binding protein Mx1 [K14754]
- MX2 (100989395): interferon-induced GTP-binding protein Mx2 [K14754]
- SCRIB (100970225): protein scribble homolog isoform X1 [K16175]
- EIF2AK2 (100982543): interferon-induced, double-stranded RNA-activated protein kinase [K16195; EC 2.7.11.1]
- RBL2 (100978830): retinoblastoma-like protein 2 [K16332]
- THBS1 (100994890): thrombospondin-1 [K16857]
- E2F1 (100983073): transcription factor E2F1 isoform X1 [K17454]
- PRKCZ (100987713): protein kinase C zeta type isoform X1 [K18952; EC 2.7.11.13]
- COL2A1 (100983139): collagen alpha-1(II) chain isoform X2 [K19719]
- NOTCH2 (100992229): neurogenic locus notch homolog protein 2 [K20994]
- NOTCH3 (100984306): neurogenic locus notch homolog protein 3 [K20995]
- NOTCH4 (100988436): neurogenic locus notch homolog protein 4 isoform X1 [K20996]
- DLG3 (100987358): disks large homolog 3 isoform X1 [K21098]

This pathway is Human papillomavirus infection - Pan paniscus (bonobo).
KEGG pathway pps05165
Class: Human Diseases > Infectious disease: viral

Human papillomavirus (HPV) is a non-enveloped, double-stranded DNA virus. HPV infect mucoal and cutaneous epithelium resulting in several types of pathologies, most notably, cervical cancer. All types of HPV share a common genomic structure and encode eight proteins: E1, E2, E4, E5, E6, and E7 (early) and L1 and L2 (late). It has been demonstrated that E1 and E2 are involved in viral transcription and replication. The functions of the E4 protein is not yet fully understood. E5, E6, and E7 act as oncoproteins. E5 inhibits the V-ATPase, prolonging EGFR signaling and thereby promoting cell proliferation. The expression of E6 and E7 not only inhibits the tumor suppressors p53 and Rb, but also alters additional signalling pathways. Among these pathways, PI3K/Akt signalling cascade plays a very important role in HPV-induced carcinogenesis. The L1 and L2 proteins form icosahedral capsids for progeny virion generation.
